Organism: Homo sapiens

Components:
- IFNLR1 (Interferon lambda receptor 1, UniProt Q8IU57)
- TMEM18 (Transmembrane protein 18, UniProt Q96B42)
- CHST5 (Carbohydrate sulfotransferase 5, UniProt Q9GZS9)

hu.MAP: huMAP3_11778.1
Evidence: machine learning method evidence used in automatic assertion (ECO:0008004)

Complex: Predicted complex CHST5-IFNLR1-TMEM18
Complex Portal accession: CPX-24500